Path2Models BMID000000140964: Insect hormone biosynthesis
Organism: Vitis vinifera
3 reactions and 2 genes.
The model assigns no subsystems; reactions are grouped by the KEGG pathway of their KEGG reaction, so a group may be only a fragment of its pathway. Arrows are two-way because the pipeline did not curate directions.

1. Cholesterol:NADP+ delta7-oxidoreductase (MNXR1552_i), EC 1.3.1.21
   H(+) + NADPH + cholesta-5,7-dien-3beta-ol <-> cholesterol + NADP(+)  (intracellular)
   Genes: LOC100256426

2. 2-trans,6-trans-farnesol:NADP+ 1-oxidoreductase (MNXR7098_i), EC 1.1.1.216
   H(+) + (2E,6E)-farnesal + NADPH <-> (2E,6E)-farnesol + NADP(+)  (intracellular)
   Genes: LOC100266013

3. R08145 (MNXR17883_i)
   Farnesol <-> Farnesal  (intracellular)
   Genes: LOC100266013

Genes: LOC100256426, LOC100266013